# DNA damage response > nucleotide excision repair (NER) > global genome nucleotide excision repair (GG-NER) > UV-damaged DNA-binding protein (UV-DDB) heterodimer > component DDB2

Organism: Zea mays
Source: MapMan bin assignment (MapMan store resource 537)

Genes assigned to this bin (1):
- LOC100381699 (DNA damage-binding protein 2)

Identifier: 14.6.1.3.2
Parent bin: DNA damage response > nucleotide excision repair (NER) > global genome nucleotide excision repair (GG-NER) > UV-damaged DNA-binding protein (UV-DDB) heterodimer
